S-adenosylmethioninamine biosynthesis in Candidatus Kuenenia stuttgartensis

Class: Amine and polyamine biosynthesis. Proteins placed by automatic annotation (unreviewed entries).

Sub-pathway: S-adenosylmethioninamine from S-adenosyl-L-methionine
Step 1 of 1: adenosylmethionine decarboxylase (EC 4.1.1.50). Genes: speD (KSMBR1_2362, Q1PW21)
  S-adenosyl-L-methionine + H(+) = S-adenosyl 3-(methylsulfanyl)propylamine + CO2 [RHEA:15981]
